One subsystem of EMBL GEMs Halothiobacillus neapolitanus c2, a genome-scale metabolic model of Halothiobacillus neapolitanus c2: 10 reactions and 11 genes.
The model file names no subsystems; reactions are grouped by the subsystem or pathway that their identifiers have in BiGG, VMH, KEGG or MetaCyc, so a group may be only a fragment of its pathway.

1. Phosphoribosylpyrophosphate synthetase, EC 2.7.6.1
   ATP + Alpha-D-Ribose 5-phosphate <=> AMP + H+ + 5-Phospho-alpha-D-ribose 1-diphosphate  (cytosol)
   Genes: WP_012824040.1

2. ATP phosphoribosyltransferase, EC 2.4.2.17
   ATP + 5-Phospho-alpha-D-ribose 1-diphosphate => Diphosphate + 1-(5-Phosphoribosyl)-ATP  (cytosol)
   Genes: WP_012823651.1

3. Phosphoribosyl-ATP pyrophosphatase, EC 3.6.1.31
   H2O + 1-(5-Phosphoribosyl)-ATP => H+ + Diphosphate + 1-(5-Phosphoribosyl)-AMP  (cytosol)
   Genes: WP_012823016.1

4. Phosphoribosyl-AMP cyclohydrolase, EC 3.5.4.19
   H2O + 1-(5-Phosphoribosyl)-AMP => 1-(5-Phosphoribosyl)-5-[(5-phosphoribosylamino)methylideneamino]imidazole-4-carboxamide  (cytosol)
   Genes: WP_012823015.1

5. 1-(5-phosphoribosyl)-5-[(5-phosphoribosylamino)methylideneamino)imidazole-4-carboxamide isomerase, EC 5.3.1.16
   1-(5-Phosphoribosyl)-5-[(5-phosphoribosylamino)methylideneamino]imidazole-4-carboxamide <=> 5-[(5-phospho-1-deoxyribulos-1-ylamino)methylideneamino]-1-(5-phosphoribosyl)imidazole-4-carboxamide  (cytosol)
   Genes: WP_012823013.1

6. Imidazole-glycerol-3-phosphate synthase, EC 4.1.3.-
   L-Glutamine + 5-[(5-phospho-1-deoxyribulos-1-ylamino)methylideneamino]-1-(5-phosphoribosyl)imidazole-4-carboxamide => 5-Amino-1-(5-Phospho-D-ribosyl)imidazole-4-carboxamide + D-erythro-1-(Imidazol-4-yl)glycerol 3-phosphate + L-Glutamate + H+  (cytosol)
   Genes: WP_012823012.1 and WP_012823014.1

7. Imidazoleglycerol-phosphate dehydratase, EC 4.2.1.19
   D-erythro-1-(Imidazol-4-yl)glycerol 3-phosphate => H2O + 3-(Imidazol-4-yl)-2-oxopropyl phosphate  (cytosol)
   Genes: WP_012823011.1

8. Histidinol-phosphate transaminase, EC 2.6.1.9
   L-Glutamate + 3-(Imidazol-4-yl)-2-oxopropyl phosphate => 2-Oxoglutarate + L-Histidinol phosphate  (cytosol)
   Genes: WP_012823653.1

9. Histidinol-phosphatase, EC 3.1.3.15
   H2O + L-Histidinol phosphate => L-Histidinol + Phosphate  (cytosol)
   Genes: WP_012823096.1

10. Histidinol dehydrogenase, EC 1.1.1.23
   H2O + L-Histidinol + 2 Nicotinamide adenine dinucleotide => 3 H+ + L-Histidine + 2 Nicotinamide adenine dinucleotide - reduced  (cytosol)
   Genes: WP_012823652.1

Subsystem: Histidine metabolism